Organism: Citrus clementina
Source: MapMan bin assignment (PLAZA 5.0)

Genes assigned to this bin (15):
- Ciclev10007038m.g
- LOC18035646 (B3 domain-containing transcription factor VRN1)
- LOC18034100 (B3 domain-containing protein Os01g0723500)
- Ciclev10006773m.g
- LOC18043055 (B3 domain-containing protein REM16)
- LOC18042191 (B3 domain-containing protein At5g42700)
- LOC18034512 (B3 domain-containing protein Os01g0234100)
- Ciclev10006716m.g
- LOC18040467 (putative B3 domain-containing protein At5g58280)
- LOC18036633 (B3 domain-containing protein Os01g0234100)
- LOC18033874 (B3 domain-containing protein At3g19184)
- LOC18033697 (B3 domain-containing protein Os01g0234100)
- LOC18033701 (B3 domain-containing transcription factor VRN1)
- LOC18055946 (B3 domain-containing protein At1g20600)
- Ciclev10006908m.g

MapMan bin: RNA biosynthesis > transcriptional regulation > B3  transcription factor superfamily > transcription factor (REM)
Identifier: 15.5.5.2
Parent bin: RNA biosynthesis > transcriptional regulation > B3  transcription factor superfamily
